Glycogen biosynthesis in Labilithrix luteola

Class: Glycan biosynthesis. Proteins placed by automatic annotation (unreviewed entries).

Member: glucose-1-phosphate adenylyltransferase (EC 2.7.7.27). Genes: glgC (AKJ09_05986, A0A0K1Q0R0)
  alpha-D-glucose 1-phosphate + ATP + H(+) = ADP-alpha-D-glucose + diphosphate [RHEA:12120]
Member: starch synthase (EC 2.4.1.21). Genes: glgA (AKJ09_09735, A0A0K1QBM7), glgA (AKJ09_10188, A0A0K1QDL3), glgA (AKJ09_10739, A0A0K1QE78)
  [(1->4)-alpha-D-glucosyl](n) + ADP-alpha-D-glucose = [(1->4)-alpha-D-glucosyl](n+1) + ADP + H(+) [RHEA:18189]
Other members. Genes: AKJ09_07384 (A0A0K1Q4I7)
